# RNA polymerase - Mucilaginibacter gossypii
KEGG pathway mgos03020
Organism: Mucilaginibacter gossypii (Prokaryotes > Bacteria > Bacteroidota > Mucilaginibacter)
Projected from a reference pathway through KEGG orthologs, so not all of it need apply to this organism.
Class: Genetic Information Processing > Transcription

Genes
- rpoB (DIU38_000325): DNA-directed RNA polymerase subunit beta [K03043; EC 2.7.7.6]
- rpoC (DIU38_000330): DNA-directed RNA polymerase subunit beta' [K03046; EC 2.7.7.6]
- DIU38_032140: DNA-directed RNA polymerase subunit alpha [K03040; EC 2.7.7.6]
